Organism: Punica granatum
Source: MapMan bin assignment (PLAZA 5.0)

Genes assigned to this bin (3):
- PGR031G0651
- PGR044G1812
- PGR119G1193

MapMan bin: Phytohormone action > abscisic acid > perception and signalling > receptor activities > cytoplasm-localized receptor complex > regulatory phosphatase component
Identifier: 11.1.2.1.1.2
Parent bin: Phytohormone action > abscisic acid > perception and signalling > receptor activities > cytoplasm-localized receptor complex
